# Protein biosynthesis > organelle machinery > mitochondrial ribosome > large ribosomal subunit proteome > component mtRPL23

Organism: Pisum sativum
Source: MapMan bin assignment (PLAZA 5.0)

Genes assigned to this bin (1):
- Psat5g090160

Identifier: 17.7.1.1.22
Parent bin: Protein biosynthesis > organelle machinery > mitochondrial ribosome > large ribosomal subunit proteome
